676776052 targets
Sisymbrium irio, PlantRegMap

Method: promoter scan with the factor's binding motif, no further support

Genes with the motif in their promoter (440):
676722650, 676791248, 676705778, 676716510, 676745266, 676735442, 676746308, 676735812, 676740342, 676736044, 676733320, 676785552, 676740938, 676744014, 676754460, 676752130, 676723994, 676713932, 676718720, 676747770, 676732502, 676713764, 676718522, 676713910, 676778876,
676763552, 676752774, 676741906, 676729818, 676785842, 676709934, 676749254, 676723466, 676739768, 676787010, 676786838, 676709828, 676702476, 676783418, 676739772, 676758016, 676770842, 676709442, 676715836, 676779240, 676752430, 676787286, 676786788, 676788366, 676709476,
676768632, 676783066, 676701270, 676735318, 676702972, 676729894, 676703210, 676772772, 676707586, 676718880, 676773546, 676704150, 676788302, 676699384, 676765178, 676772064, 676791252, 676788494, 676706090, 676772630, 676785702, 676759788, 676770844, 676768930, 676750458,
676785816, 676717296, 676740132, 676715194, 676701524, 676733620, 676710082, 676733282, 676774682, 676792868, 676784266, 676733986, 676712926, 676781954, 676746800, 676717506, 676730196, 676720900, 676749266, 676779962, 676786832, 676713654, 676750846, 676733032, 676708646,
676737072, 676789920, 676790620, 676781174, 676789834, 676778002, 676718682, 676713762, 676751368, 676726388, 676732604, 676787730, 676748458, 676710764, 676768372, 676734256, 676723468, 676738428, 676752318, 676710058, 676721840, 676701164, 676739836, 676713414, 676764436,
676732558, 676748608, 676741258, 676738510, 676706964, 676736836, 676706224, 676764216, 676706982, 676759728, 676741126, 676775830, 676740222, 676766076, 676708654, 676759448, 676763930, 676746656, 676727180, 676727428, 676794446, 676751424, 676734326, 676756804, 676718750,
676762672, 676773560, 676724998, 676768998, 676738790, 676748296, 676778502, 676741712, 676702650, 676705032, 676755422, 676771490, 676713826, 676708286, 676750658, 676758602, 676707256, 676752632, 676721398, 676790524, 676745126, 676748814, 676718524, 676737568, 676777976,
676733126, 676793934, 676779502, 676698224, 676767282, 676711022, 676751372, 676739778, 676729434, 676723964, 676710054, 676713638, 676771728, 676748310, 676761728, 676709946, 676751170, 676757062, 676745772, 676776346, 676778976, 676767604, 676742608, 676708280, 676740750,
676765950, 676749158, 676699128, 676715314, 676787856, 676744012, 676743262, 676735030, 676751614, 676756062, 676748082, 676704338, 676712458, 676748084, 676777288, 676717316, 676755018, 676763944, 676732136, 676709876, 676719914, 676755926, 676759160, 676750624, 676744698,
676715488, 676774276, 676715646, 676783110, 676709740, 676792826, 676789888, 676772012, 676768304, 676707364, 676788230, 676749688, 676750012, 676744790, 676719336, 676705596, 676702232, 676707182, 676784684, 676715082, 676717622, 676709068, 676752036, 676731490, 676759360,
676762578, 676701236, 676787264, 676701058, 676709746, 676742368, 676766784, 676716916, 676768128, 676789460, 676720344, 676710700, 676753566, 676790592, 676720632, 676733216, 676762736, 676754088, 676726990, 676738072, 676697338, 676789832, 676746962, 676715312, 676777290,
676736900, 676763910, 676744268, 676758550, 676766744, 676766300, 676755818, 676742870, 676707730, 676767290, 676739548, 676777214, 676777630, 676757832, 676791066, 676737700, 676779904, 676736138, 676723530, 676711414, 676704556, 676789890, 676766254, 676731488, 676706450,
676752176, 676719104, 676773934, 676790168, 676733344, 676751154, 676764438, 676748128, 676727344, 676721106, 676782970, 676793918, 676755804, 676746282, 676738134, 676747938, 676788768, 676789822, 676704854, 676735888, 676729770, 676752132, 676778454, 676707818, 676755906,
676785914, 676760472, 676778382, 676781212, 676744766, 676761150, 676708954, 676719164, 676762934, 676744352, 676762732, 676782472, 676728788, 676760456, 676718424, 676703770, 676731716, 676738974, 676769828, 676752142, 676779520, 676734510, 676783674, 676736688, 676736280,
676748086, 676727146, 676792396, 676760404, 676754462, 676745842, 676780884, 676736520, 676754452, 676704732, 676764396, 676751660, 676698900, 676783106, 676770966, 676768210, 676743858, 676754580, 676748958, 676701656, 676714654, 676754578, 676730314, 676745576, 676762958,
676699346, 676777972, 676715474, 676713912, 676721578, 676723298, 676730496, 676738976, 676722652, 676739228, 676766884, 676766892, 676783230, 676697424, 676787734, 676726992, 676742470, 676765340, 676705088, 676786938, 676708660, 676793920, 676706980, 676752768, 676710198,
676737444, 676706742, 676710086, 676723494, 676754890, 676709482, 676759426, 676745714, 676772684, 676697336, 676720036, 676751374, 676709008, 676756288, 676748612, 676701060, 676759486, 676790764, 676745448, 676792006, 676710480, 676722214, 676758820, 676777130, 676789018,
676785956, 676783684, 676754464, 676784428, 676781304, 676762712, 676789942, 676779882, 676719364, 676741744, 676718174, 676725638, 676733988, 676742864, 676758740
